Organism: Phyllostachys edulis
Source: MosobambooCyc enzyme list, placed on PMN pathways by enzyme name (computationally predicted pathway/genome database)

Steps:
1. ammonium + L-glutamate + ATP => H+ + L-glutamine + ADP + phosphate (EC 6.3.1.2)
   enzyme: glutamine synthetase, encoded by PH02Gene50495, PH02Gene09906, PH02Gene11764, PH02Gene04855, PH02Gene01111, PH02Gene08093, PH02Gene26599, PH02Gene18282, PH02Gene18457, PH02Gene36512, PH02Gene39509, PH02Gene00428
2. 2-oxoglutarate + L-glutamine + 2 reduced ferredoxin [iron-sulfur] cluster + 2 H+ => 2 L-glutamate + 2 oxidized ferredoxin [iron-sulfur] cluster (EC 1.4.7.1)
   enzyme: glutamate dehydrogenase (ferredoxin), encoded by PH02Gene06235, PH02Gene25084, PH02Gene38234
3. L-glutamine + 2-oxoglutarate + NADH + H+ => 2 L-glutamate + NAD+ (EC 1.4.1.14)
   enzyme: glutamate synthase, encoded by PH02Gene00131, PH02Gene20418, PH02Gene18407, PH02Gene08783, PH02Gene45007, PH02Gene01414, PH02Gene02758, PH02Gene36458

Genes (23): PH02Gene50495, PH02Gene09906, PH02Gene11764, PH02Gene04855, PH02Gene01111, PH02Gene08093, PH02Gene26599, PH02Gene18282, PH02Gene18457, PH02Gene36512, PH02Gene39509, PH02Gene00428, PH02Gene06235, PH02Gene25084, PH02Gene38234, PH02Gene00131, PH02Gene20418, PH02Gene18407, PH02Gene08783, PH02Gene45007, PH02Gene01414, PH02Gene02758, PH02Gene36458

The pathway described above is: superpathway of ammonia assimilation (plants)

Identifier: PWY-3282
Synonyms: GS/GOGAT pathway
Pathway class: Ammonia Assimilation
Sub-pathways: ammonia assimilation cycle II; ammonia assimilation cycle I
Evidence in the reference record: curator inference

Summary (from the reference record of this pathway):
The primary nitrogen assimilation routes in photosynthetic eukaryotes and prokaryotes are nitrogen fixation, nitrate assimilation, and ammonia assimilation. Ammonia is liberated by photorespiration, protein and amino acid metabolism, and the breakdown of nitrogen transport compounds. The rate of ammonia generation during photorespiration is about 10 times the rate of nitrate assimilation. The ammonia released from photorespiration is immediately re-assimilated via the ammonia assimilation cycle. The net result of this cycle is the conversion of one molecule of ammonia to one molecule of glutamate at the expense of one ATP molecule. The pathway includes two steps catalyzed by glutamine synthetase (GS) and glutamate synthase (also known as glutamine oxoglutarate aminotansferase or GOGAT), and thus is often referred to as the GS/GOGAT pathway. Two types of GOGAT are known in photosynthetic organisms - NADH-dependent, and ferredoxin-dependent. NADH-GOGAT is found in the nucleus of vascular plants, fungi, and diatoms. The ferredoxin-dependent enzyme is only found in Cyanobacteria and photosynthetic eukaryotes. Plants possess both enzymes. An NADPH-dependent version of GOGAT is found in non-photosynthetic bacteria and archaea (see ammonia assimilation cycle III).
